Escherichia coli 1500
=====================

Carbohydrate-active enzymes of this genome, by CAZy family (locus or protein name [GenBank protein]).
Taxonomy ID: 562
Lineage: cellular organisms; Bacteria; Pseudomonadati; Pseudomonadota; Gammaproteobacteria; Enterobacterales; Enterobacteriaceae; Escherichia
Glycoside Hydrolases (GH) in 47 proteins; GlycosylTransferases (GT) in 43 proteins; Carbohydrate Esterases (CE) in 6 proteins; Carbohydrate-Binding Modules (CBM) in 8 proteins

GH1 (4): EST53_19695 [QES63001.1]; EST53_14375 [QES62022.1]; EST53_18665 [QES62818.1]; EST53_02955 [QES59936.1]
GH2 (4): EST53_17700 (EbgA) [QES62637.1]; EST53_08955 [QES61037.1]; EST53_08955 [QES61037.1]; EST53_02670 (UidA) [QES59882.1]
GH3 (2): EST53_22625 (BglX) [QES63543.1]; EST53_05245 (NagZ) [QES60352.1]
GH4 (2): EST53_12310 (MelA) [QES61656.1]; EST53_02055 [QES59768.1]
GH8 (1): EST53_15460 (BcsZ) [QES62216.1]
GH13 (5): EST53_01050 (AmyA) [QES59580.1]; EST53_04275 [QES60177.1]; EST53_04275 [QES60177.1]; EST53_11685 (TreC) [QES61538.1]; EST53_15185 (MalS) [QES62168.1]
GH23 (4): EST53_18305 (MltC) [QES63735.1]; EST53_20655 (MltF) [QES63174.1]; EST53_04905 (EmtA) [QES60287.1]; EST53_10985 (SltY) [QES61407.1]
GH23+CBM50+CBM50 (1): EST53_09890 (MltD) [QES61206.1]
GH24 (2): EST53_03950 (fragment) [QES60114.1]; EST53_03950 (fragment) [QES60114.1]
GH25 (1): EST53_22775 [QES63572.1]
GH31 (2): EST53_13540 (YihQ) [QES61877.1]; EST53_14720 (YicI) [QES62084.1]
GH32 (1): EST53_21600 [QES63348.1]
GH37 (2): EST53_15520 (TreF) [QES62228.1]; EST53_04885 [QES60283.1]
GH38 (1): EST53_07150 (MngB) [QES60705.1]
GH63 (2): EST53_17680 [QES62633.1]; EST53_17680 [QES62633.1]
GH65 (2): EST53_04240 (YcjT) [QES60170.1]; EST53_04240 (YcjT) [QES60170.1]
GH73 (1): EST53_05370 (FlgJ) [QES60377.1]
GH77 (1): EST53_16060 (MalQ) [QES62328.1]
GH102 (1): EST53_19175 (MltA) [QES62904.1]
GH103 (1): EST53_19770 (MltB) [QES63016.1]
GH104 (3): EST53_20155 [QES63085.1]; EST53_00065 [QES59411.1]; EST53_00065 [QES59411.1]
GH186 (2): EST53_05530 (MdoG) [QES63648.1]; EST53_03555 [QES60041.1]
GHnc (4): EST53_18955 [QES62866.1]; EST53_15190 [QES62169.1]; EST53_23380 [QES63848.1]; EST53_05295 (YceG) [QES60362.1]
GT2 (10): EST53_00415 [QES59474.1]; EST53_00425 [QES59476.1]; EST53_08875 [QES61023.1]; EST53_14915 (WaaH) [QES62121.1]; EST53_00305 (WcaA) [QES59453.1]; EST53_00325 (WcaE) [QES59457.1]; EST53_22070 (ArnC) [QES63439.1]; EST53_15450 (BcsA) [QES62214.1]; EST53_05645 (PgaC) [QES60428.1]; EST53_05525 (MdoH) [QES60407.1]
GT2+GT25 (2): EST53_09570 [QES61151.1]; EST53_09570 [QES61151.1]
GT4 (7): EST53_00350 (WcaI) [QES59461.1]; EST53_00420 [QES59475.1]; EST53_00420 [QES59475.1]; EST53_14875 [QES62113.1]; EST53_00380 (WcaL) [QES59467.1]; EST53_14850 [QES62108.1]; EST53_00435 [QES59478.1]
GT5 (1): EST53_15985 (GlgA) [QES62315.1]
GT8 (2): EST53_14860 (WaaO) [QES62110.1]; EST53_14870 [QES62112.1]
GT9 (3): EST53_14845 (RfaQ) [QES62107.1]; EST53_14885 (RfaC) [QES62115.1]; EST53_14890 (RfaF) [QES62116.1]
GT19 (1): EST53_10040 (LpxB) [QES61229.1]
GT20 (1): EST53_01215 (OtsA) [QES59608.1]
GT26 (1): EST53_13990 (RffM) [QES61954.1]
GT28 (1): EST53_10495 (MurG) [QES61317.1]
GT30 (1): EST53_14840 [QES62106.1]
GT35 (2): EST53_15990 [QES62316.1]; EST53_16055 (MalP) [QES62327.1]
GT51 (4): EST53_16170 (MrcA) [QES62350.1]; EST53_17010 (MtgA) [QES62507.1]; EST53_20850 (PbpC) [QES63212.1]; EST53_10200 (MrcB) [QES61260.1]
GT56 (1): EST53_14000 (RffT) [QES61956.1]
GT83 (1): EST53_22055 (ArnT) [QES63436.1]
GT119 (2): EST53_07625 (MrdB) [QES60787.1]; EST53_10500 (FtsW) [QES61318.1]
GT120 (1): EST53_13995 (WzyE) [QES61955.1]
GT121 (1): EST53_14880 (RfaL) [QES62114.1]
GTnc (2): EST53_00315 (WcaC) [QES59455.1]; EST53_08020 (NrfB) [QES60861.1]
CE4+GH153 (1): EST53_05640 (PgaB) [QES60427.1]
CE8 (1): EST53_06940 [QES60673.1]
CE9 (2): EST53_07425 (NagA) [QES60755.1]; EST53_17380 (NagA) [QES62577.1]
CE11 (1): EST53_10465 (LpxC) [QES61311.1]
CEnc (2): EST53_11425 [QES61490.1]; EST53_11425 [QES61490.1]
CBM34+GH13 (1): EST53_08695 (MalZ) [QES60990.1]
CBM48+GH13 (2): EST53_15970 (GlgB) [QES62312.1]; EST53_15975 (GlgX) [QES62313.1]
CBM50 (5): EST53_19950 (KbP) [QES63047.1]; EST53_19540 (NlpD) [QES62972.1]; EST53_01430 (MepM) [QES59649.1]; EST53_18850 [QES62852.1]; EST53_18850 [QES62852.1]